Pentose and glucuronate interconversion in Brachyspira pilosicoli P43/6/78

Class: Carbohydrate metabolism. Proteins placed by automatic annotation (unreviewed entries).

Member: mannonate dehydratase (EC 4.2.1.8). Genes: uxuA (BPP43_00610, A0A3B6VLJ5)
  D-mannonate = 2-dehydro-3-deoxy-D-gluconate + H2O [RHEA:20097]
Member: glucuronate isomerase (EC 5.3.1.12). Genes: uxaC (BPP43_00615, A0A3B6VHS1)
  aldehydo-D-galacturonate = keto-D-tagaturonate [RHEA:27702]
  D-glucuronate = D-fructuronate [RHEA:13049]
